Lipoprotein biosynthesis (diacylglyceryl transfer) in Marinitoga piezophila KA3

Class: Protein modification. Proteins placed by automatic annotation (unreviewed entries).

Member: phosphatidylglycerol--prolipoprotein diacylglyceryl transferase (EC 2.5.1.145). Genes: lgt (Marpi_1876, H2J6A8)
  L-cysteinyl-[prolipoprotein] + a 1,2-diacyl-sn-glycero-3-phospho-(1'-sn-glycerol) = an S-1,2-diacyl-sn-glyceryl-L-cysteinyl-[prolipoprotein] + sn-glycerol 1-phosphate + H(+) [RHEA:56712]
